Thymidylate biosynthesis in Geoglobus acetivorans SBH6

Genome GCA_000789255.1 (Euryarchaeota); 3 of 7 orthologous groups present.

- Dcd, dCTP deaminase (COG0717; EC 3.5.4.13): GACE_0575 (AIY89627.1, 167 aa)
  dCTP + H2O + H(+) = dUTP + NH4(+)
- ThyA, Thymidylate synthase (COG0207; EC 2.1.1.45): GACE_0249 (AIY89306.1, 426 aa)
  dUMP + (6R)-5,10-methylene-5,6,7,8-tetrahydrofolate = 7,8-dihydrofolate + dTMP
- Tmk, Thymidylate kinase (COG0125; EC 2.7.4.9): GACE_1050 (AIY90094.1, 220 aa)
  dTMP + ATP = dTDP + ADP
Not found in this genome: NrdD (COG1328), Dut (COG0756), Dut2 (COG4508), ThyX (COG1351)
